One subsystem of EMBL GEMs Leptospira licerasiae serovar Varillal str VAR 010, a genome-scale metabolic model of Leptospira licerasiae serovar Varillal str VAR 010: 11 reactions and 8 genes.
The model file names no subsystems; reactions are grouped by the subsystem or pathway that their identifiers have in BiGG, VMH, KEGG or MetaCyc, so a group may be only a fragment of its pathway.

1. Acyl Carrier Protein Synthase, EC 3.6.1.-
   CoA + H2O → 2 H+ + Pantetheine 4'-phosphate + Adenosine 3',5'-bisphosphate  (cytosol)
   Genes: WP_008590610.1

2. Oxygen Independent coproporphyrinogen-III oxidase
   2 S-Adenosyl-L-methionine + Coproporphyrinogen III + 2 NADPH + 2 Ferredoxin (oxidized form 4:2) → 2 CO2 + 2 5'-Deoxyadenosine + 2 H+ + 2 L-Methionine + 2 NADP+ + Protoporphyrinogen IX + 2 Ferredoxin (reduced form 4:2)  (cytosol)
   Genes: WP_008592777.1

3. Protoporphyrinogen oxidase (anaerobic, FAD)
   3 FAD + Protoporphyrinogen IX → 3 FADH2 + Protoporphyrin  (cytosol)
   Genes: WP_008588858.1

4. Futalosine synthase
   Chorismate + H+ + IMP + Phosphoenolpyruvate → CO2 + 2 Phosphate + Pyruvate + Futalosine  (cytosol)
   Genes: WP_008596054.1

5. Futalosine hydrolase, EC 3.2.2.26
   H2O + Futalosine → Hypoxanthine + De-hypoxanthine futalosine  (cytosol)

6. Dehypoxanthinylfutalosine cyclase
   2 S-Adenosyl-L-methionine + 2 Flavodoxin reduced + De-hypoxanthine futalosine → 2 5'-Deoxyadenosine + 2 Flavodoxin semi oxidized + 2 L-Methionine + Cyclic de-hypoxanthine futalosine  (cytosol)
   Genes: WP_008590967.1

7. 1,4-dihydroxy-6-naphthoate synthase
   Cyclic de-hypoxanthine futalosine → 1,4-Dihydroxy-2-naphthoate + D-Glyceraldehyde  (cytosol)
   Genes: WP_008588945.1

8. Hydroxymethylpyrimidine kinase (CTP)
   4-Amino-5-hydroxymethyl-2-methylpyrimidine + CTP → 4-Amino-2-methyl-5-phosphomethylpyrimidine + CDP + H+  (cytosol)
   Genes: WP_008589696.1

9. Hydroxymethylpyrimidine kinase (UTP)
   4-Amino-5-hydroxymethyl-2-methylpyrimidine + UTP → 4-Amino-2-methyl-5-phosphomethylpyrimidine + H+ + UDP  (cytosol)
   Genes: WP_008589696.1

10. Hydroxymethylpyrimidine kinase (GTP)
   4-Amino-5-hydroxymethyl-2-methylpyrimidine + GTP → 4-Amino-2-methyl-5-phosphomethylpyrimidine + GDP + H+  (cytosol)
   Genes: WP_008589696.1

11. Phosphopantothenate-cysteine ligase, EC 6.3.2.5
   D-4'-Phosphopantothenate + CTP + L-Cysteine → N-((R)-4-Phosphopantothenoyl)-L-cysteine + CDP + H+ + Phosphate  (cytosol)
   Genes: WP_008590142.1

Subsystem: Vitamins and Cofactor Biosynthesis